One subsystem of EMBL GEMs Sulfurihydrogenibium azorense Az Fu1, a genome-scale metabolic model of Sulfurihydrogenibium azorense Az Fu1: 23 reactions and 24 genes.
The model file names no subsystems; reactions are grouped by the subsystem or pathway that their identifiers have in BiGG, VMH, KEGG or MetaCyc, so a group may be only a fragment of its pathway.

reaction | equation | compartment | EC | gene rule | PMID
Adenylosuccinate synthase | L-Aspartate + GTP + IMP => N6-(1,2-Dicarboxyethyl)-AMP + GDP + 2 H+ + Phosphate | cytosol | 6.3.4.4 | WP_012674228.1 | -
Adenylsuccinate lyase | N6-(1,2-Dicarboxyethyl)-AMP <=> AMP + Fumarate | cytosol | 4.3.2.2 | WP_012674889.1 | -
Adenylosuccinate lyase | (S)-2-[5-Amino-1-(5-phospho-D-ribosyl)imidazole-4-carboxamido]succinate <=> 5-Amino-1-(5-Phospho-D-ribosyl)imidazole-4-carboxamide + Fumarate | cytosol | 4.3.2.2 | WP_012674889.1 | -
Phosphoribosylaminoimidazolecarboxamide formyltransferase | 10-Formyltetrahydrofolate + 5-Amino-1-(5-Phospho-D-ribosyl)imidazole-4-carboxamide <=> 5-Formamido-1-(5-phospho-D-ribosyl)imidazole-4-carboxamide + 5,6,7,8-Tetrahydrofolate | cytosol | 2.1.2.3 | WP_012674481.1 or WP_083758885.1 | -
IMP cyclohydrolase | H2O + IMP <=> 5-Formamido-1-(5-phospho-D-ribosyl)imidazole-4-carboxamide | cytosol | 3.5.4.10 | WP_012674481.1 or WP_083758885.1 | -
Phosphoribosylglycinamide formyltransferase | 10-Formyltetrahydrofolate + N1-(5-Phospho-D-ribosyl)glycinamide <=> N2-Formyl-N1-(5-phospho-D-ribosyl)glycinamide + H+ + 5,6,7,8-Tetrahydrofolate | cytosol | 2.1.2.2 | WP_012673863.1 | -
Phosphoribosylformylglycinamidine synthase | ATP + N2-Formyl-N1-(5-phospho-D-ribosyl)glycinamide + L-Glutamine + H2O => ADP + 2-(Formamido)-N1-(5-phospho-D-ribosyl)acetamidine + L-Glutamate + H+ + Phosphate | cytosol | 6.3.5.3 | WP_012674397.1 or WP_012674450.1 | -
Phosphoribosylaminoimidazole synthase | ATP + 2-(Formamido)-N1-(5-phospho-D-ribosyl)acetamidine => ADP + 5-amino-1-(5-phospho-D-ribosyl)imidazole + 2 H+ + Phosphate | cytosol | 6.3.3.1 | WP_041675929.1 | -
Aspartate carbamoyltransferase | L-Aspartate + Carbamoyl phosphate => N-Carbamoyl-L-aspartate + H+ + Phosphate | cytosol | 2.1.3.2 | WP_012674077.1 | -
Dihydroorotase | (S)-Dihydroorotate + H2O <=> N-Carbamoyl-L-aspartate + H+ | cytosol | 3.5.2.3 | WP_012674010.1 | -
CTP synthase (glutamine) | ATP + L-Glutamine + H2O + UTP => ADP + CTP + L-Glutamate + 2 H+ + Phosphate | cytosol | 6.3.4.2 | WP_012674084.1 | -
Dihydroorotic acid (menaquinone-8) | (S)-Dihydroorotate + Menaquinone 8 => Menaquinol 8 + Orotate | cytosol | - | WP_012673766.1 and WP_012674991.1 | -
Orotate phosphoribosyltransferase | Orotidine 5'-phosphate + Diphosphate <=> Orotate + 5-Phospho-alpha-D-ribose 1-diphosphate | cytosol | 2.4.2.10 | WP_012673873.1 | -
Glutamine phosphoribosyldiphosphate amidotransferase | L-Glutamine + H2O + 5-Phospho-alpha-D-ribose 1-diphosphate => L-Glutamate + Diphosphate + 5-Phospho-beta-D-ribosylamine | cytosol | 2.4.2.14 | WP_012673480.1 | -
Phosphoribosylglycinamide synthase | ATP + Glycine + 5-Phospho-beta-D-ribosylamine <=> ADP + N1-(5-Phospho-D-ribosyl)glycinamide + H+ + Phosphate | cytosol | 6.3.4.13 | WP_012674931.1 | -
GAR transformylase-T | ATP + Formate + N1-(5-Phospho-D-ribosyl)glycinamide => ADP + N2-Formyl-N1-(5-phospho-D-ribosyl)glycinamide + H+ + Phosphate | cytosol | 2.1.2.- | WP_012673625.1 | -
Dihydoorotic acid dehydrogenase  irreversible | (S)-Dihydroorotate + O2 => Hydrogen peroxide + Orotate | cytosol | 1.3.99.11 | WP_012673766.1 and WP_012674991.1 | -
IMP dehydrogenase | H2O + IMP + Nicotinamide adenine dinucleotide => H+ + Nicotinamide adenine dinucleotide - reduced + Xanthosine 5'-phosphate | cytosol | 1.1.1.205 | WP_012674178.1 or WP_012674949.1 | -
GMP synthase | ATP + Ammonium + Xanthosine 5'-phosphate => AMP + GMP + 2 H+ + Diphosphate | cytosol | 6.3.5.2 | WP_012673904.1 or WP_012673947.1 | -
Guanylate kinase  GMPdATP | DATP + GMP <=> DADP + GDP | cytosol | 2.7.4.8 | WP_012674696.1 | -
GMP synthase | ATP + L-Glutamine + H2O + Xanthosine 5'-phosphate => AMP + L-Glutamate + GMP + 2 H+ + Diphosphate | cytosol | 6.3.5.2 | WP_012673904.1 or WP_012673947.1 | -
Orotidine-5'-phosphate decarboxylase | H+ + Orotidine 5'-phosphate => CO2 + UMP | cytosol | 4.1.1.23 | WP_012673508.1 | -
Phosphoribosylaminoimidazolesuccinocarboxamide synthase | 5-amino-1-(5-phospho-D-ribosyl)imidazole-4-carboxylate + L-Aspartate + ATP => (S)-2-[5-Amino-1-(5-phospho-D-ribosyl)imidazole-4-carboxamido]succinate + ADP + H+ + Phosphate | cytosol | 6.3.2.6 | WP_012673685.1 | -

Genes: WP_012674889.1, WP_012674228.1, WP_012674481.1, WP_083758885.1, WP_012674077.1, WP_012674084.1, WP_012673766.1, WP_012674991.1, WP_012674010.1, WP_012673863.1, WP_012673625.1, WP_012674696.1, WP_012673480.1, WP_012673904.1, WP_012673947.1, WP_012674178.1, WP_012674949.1, WP_012673508.1, WP_012673873.1, WP_012674931.1, WP_041675929.1, WP_012673685.1, WP_012674397.1, WP_012674450.1

Subsystem: Purine and Pyrimidine Biosynthesis